Pavir.2KG230400 targets (part 6 of 11)
Panicum virgatum, PlantRegMap

Genes with the motif in their promoter, continued:
Pavir.2NG649000, Pavir.2NG126200, Pavir.4NG127800, Pavir.1NG482100, Pavir.2KG156200, Pavir.7KG152400, Pavir.6NG232000, Pavir.8NG308700, Pavir.3KG154600, Pavir.1KG551900, Pavir.J275900, Pavir.4KG121400, Pavir.9KG486500, Pavir.3KG345000, Pavir.5NG117400, Pavir.9NG309400, Pavir.7NG348500, Pavir.7KG045100, Pavir.2NG488400, Pavir.6KG345600, Pavir.3NG214800, Pavir.2KG302700, Pavir.8KG106400, Pavir.1KG342400, Pavir.4KG288700,
Pavir.3KG498100, Pavir.5KG727200, Pavir.3KG086800, Pavir.5KG321100, Pavir.4NG153800, Pavir.8KG121800, Pavir.6NG057800, Pavir.7KG377900, Pavir.J045800, Pavir.6KG106700, Pavir.6KG161200, Pavir.9KG417600, Pavir.1NG002100, Pavir.9NG037600, Pavir.J182800, Pavir.7NG099700, Pavir.4KG071000, Pavir.8NG293700, Pavir.4NG275600, Pavir.7NG029600, Pavir.3NG168300, Pavir.9KG557500, Pavir.5NG316700, Pavir.3KG190900, Pavir.1NG143000,
Pavir.8NG116300, Pavir.6NG139200, Pavir.9NG395000, Pavir.3KG402100, Pavir.3NG187500, Pavir.5KG719000, Pavir.2NG055700, Pavir.1NG488300, Pavir.9KG109600, Pavir.1KG278000, Pavir.1KG267300, Pavir.5NG238400, Pavir.1KG298600, Pavir.5KG023600, Pavir.6KG412500, Pavir.J320000, Pavir.2KG383700, Pavir.J137600, Pavir.9NG240300, Pavir.9KG234100, Pavir.6KG325000, Pavir.5NG070200, Pavir.2NG130300, Pavir.9KG266900, Pavir.9NG281900,
Pavir.J028800, Pavir.9NG121300, Pavir.2NG099500, Pavir.9KG091600, Pavir.7KG357900, Pavir.J302400, Pavir.J765600, Pavir.2KG356500, Pavir.5NG475600, Pavir.7KG186100, Pavir.5NG630900, Pavir.5KG717000, Pavir.2NG325500, Pavir.9NG471500, Pavir.1NG185600, Pavir.6NG345300, Pavir.8NG310100, Pavir.1KG204400, Pavir.7KG199700, Pavir.7NG135200, Pavir.4KG175100, Pavir.7NG009100, Pavir.5KG005800, Pavir.8KG140700, Pavir.2NG534700,
Pavir.9NG419700, Pavir.5KG507600, Pavir.7NG188200, Pavir.5NG006400, Pavir.2KG521100, Pavir.5KG641900, Pavir.1NG107700, Pavir.7NG354500, Pavir.9NG732800, Pavir.5KG117200, Pavir.2NG274500, Pavir.2NG177100, Pavir.J543100, Pavir.8NG334500, Pavir.9KG068800, Pavir.4KG402100, Pavir.8NG354300, Pavir.5KG634100, Pavir.9NG703600, Pavir.2KG120300, Pavir.2NG117200, Pavir.4KG327500, Pavir.5NG007800, Pavir.9NG016400, Pavir.7NG041400,
Pavir.7NG078400, Pavir.9NG452800, Pavir.8KG008200, Pavir.3KG542300, Pavir.9KG335100, Pavir.9KG295800, Pavir.2NG567200, Pavir.9KG458800, Pavir.9KG022800, Pavir.J594100, Pavir.7NG198000, Pavir.7KG205600, Pavir.9NG264200, Pavir.5NG052700, Pavir.8NG105000, Pavir.1NG028900, Pavir.5KG571100, Pavir.9NG121500, Pavir.6KG121000, Pavir.6NG254800, Pavir.2KG399900, Pavir.6NG346900, Pavir.J678800, Pavir.9NG656800, Pavir.5KG459500,
Pavir.4NG059900, Pavir.2KG049900, Pavir.7KG333400, Pavir.2NG432800, Pavir.1NG016000, Pavir.9NG178900, Pavir.9NG305000, Pavir.J414700, Pavir.5KG081300, Pavir.7KG177700, Pavir.9KG626800, Pavir.7NG397100, Pavir.2KG286200, Pavir.2NG392100, Pavir.5NG123500, Pavir.9NG412800, Pavir.2NG414400, Pavir.1NG121300, Pavir.9NG726800, Pavir.5KG116600, Pavir.1NG162100, Pavir.7NG180100, Pavir.1KG144100, Pavir.2NG155300, Pavir.9NG505400,
Pavir.5NG053900, Pavir.9NG194000, Pavir.6KG232700, Pavir.7NG351900, Pavir.2NG281000, Pavir.9NG123100, Pavir.4KG026900, Pavir.5KG140800, Pavir.3KG480200, Pavir.9NG663300, Pavir.4KG290200, Pavir.5KG232200, Pavir.8NG097900, Pavir.9NG124000, Pavir.4NG256500, Pavir.9NG679900, Pavir.3NG070800, Pavir.7NG142200, Pavir.5KG242800, Pavir.2KG591500, Pavir.5NG165900, Pavir.9NG244400, Pavir.J027700, Pavir.3KG056700, Pavir.9KG623700,
Pavir.6NG121900, Pavir.5KG157100, Pavir.4KG003700, Pavir.2KG015900, Pavir.3KG031900, Pavir.2NG433900, Pavir.1KG129400, Pavir.6KG181400, Pavir.1KG501800, Pavir.6NG220000, Pavir.8KG342300, Pavir.2KG258100, Pavir.3KG178200, Pavir.5NG295000, Pavir.2KG445600, Pavir.4NG116300, Pavir.1NG128500, Pavir.1NG002800, Pavir.9KG639100, Pavir.9KG637200, Pavir.9KG086100, Pavir.J152000, Pavir.4NG325300, Pavir.5KG192700, Pavir.2KG157500,
Pavir.4NG011900, Pavir.2NG099100, Pavir.9KG630300, Pavir.9NG208400, Pavir.9NG002200, Pavir.1NG435200, Pavir.7KG314900, Pavir.3KG042800, Pavir.5KG131700, Pavir.J771900, Pavir.1KG341500, Pavir.3KG169000, Pavir.2NG484000, Pavir.9NG622600, Pavir.4KG015700, Pavir.1KG264600, Pavir.5NG540900, Pavir.3NG108800, Pavir.7KG005000, Pavir.2KG461700, Pavir.2NG463400, Pavir.3KG333300, Pavir.4KG326300, Pavir.1NG014000, Pavir.2KG140800,
Pavir.3KG373300, Pavir.1NG545300, Pavir.4KG083000, Pavir.5NG137900, Pavir.9KG454800, Pavir.1NG323700, Pavir.5NG504500, Pavir.1KG080600, Pavir.5NG611700, Pavir.J553700, Pavir.6KG037800, Pavir.4NG078000, Pavir.5KG445700, Pavir.2NG362900, Pavir.5NG284700, Pavir.6NG130800, Pavir.5KG156300, Pavir.J718300, Pavir.5NG609500, Pavir.5NG235500, Pavir.7KG150800, Pavir.2KG265100, Pavir.2NG391300, Pavir.5KG059800, Pavir.4KG042400,
Pavir.9NG829100, Pavir.4KG339600, Pavir.J611100, Pavir.9NG180700, Pavir.7NG306300, Pavir.9KG406100, Pavir.3KG446200, Pavir.5KG347500, Pavir.5KG649600, Pavir.3KG145400, Pavir.5NG158400, Pavir.2NG530200, Pavir.9NG079800, Pavir.7KG160400, Pavir.6NG334900, Pavir.7KG211400, Pavir.2NG392800, Pavir.6KG006400, Pavir.1NG020700, Pavir.9NG268000, Pavir.2KG405600, Pavir.2KG061900, Pavir.J057700, Pavir.4KG012700, Pavir.5NG608300,
Pavir.5KG497400, Pavir.8NG257800, Pavir.5KG583800, Pavir.3NG240400, Pavir.5KG593500, Pavir.2NG471800, Pavir.5KG570500, Pavir.J038800, Pavir.5NG354300, Pavir.7KG411800, Pavir.9NG514600, Pavir.5NG207400, Pavir.9KG102400, Pavir.4KG249000, Pavir.9NG127400, Pavir.4NG119100, Pavir.1KG099000, Pavir.4NG326000, Pavir.4KG067800, Pavir.6NG165600, Pavir.7KG296500, Pavir.9KG018800, Pavir.1NG202300, Pavir.2KG591300, Pavir.2NG004800,
Pavir.6KG014800, Pavir.9NG480700, Pavir.9KG264000, Pavir.7KG335900, Pavir.4NG334100, Pavir.5KG040800, Pavir.1KG393200, Pavir.1NG441600, Pavir.1KG305900, Pavir.7NG135900, Pavir.6KG124500, Pavir.7NG152100, Pavir.J013100, Pavir.7KG395200, Pavir.7NG108200, Pavir.1NG416700, Pavir.4NG194400, Pavir.9KG486600, Pavir.7KG343000, Pavir.5KG558000, Pavir.5KG047600, Pavir.5NG356300, Pavir.5KG143700, Pavir.7KG006400, Pavir.2KG444400,
Pavir.2NG214300, Pavir.5KG775600, Pavir.J734000, Pavir.7NG316200, Pavir.J475100, Pavir.2NG405700, Pavir.3KG064300, Pavir.6NG168900, Pavir.1KG392800, Pavir.2KG165100, Pavir.4KG004900, Pavir.1KG256600, Pavir.2KG501200, Pavir.8NG116200, Pavir.1NG058400, Pavir.5KG576700, Pavir.7KG054800, Pavir.4NG186300, Pavir.3KG315900, Pavir.4NG285800, Pavir.3NG314800, Pavir.5KG090800, Pavir.2KG358700, Pavir.5KG723500, Pavir.J625700,
Pavir.5NG617300, Pavir.5KG430800, Pavir.5KG776400, Pavir.9KG267700, Pavir.6KG229300, Pavir.7KG175700, Pavir.2NG276000, Pavir.2KG385400, Pavir.5NG169600, Pavir.2NG200500, Pavir.3NG113700, Pavir.2NG067200, Pavir.6KG125700, Pavir.2NG600000, Pavir.9KG023800, Pavir.5KG187900, Pavir.2KG017000, Pavir.3KG425100, Pavir.2KG041800, Pavir.5KG239000, Pavir.1NG230500, Pavir.4KG260400, Pavir.8KG007800, Pavir.8KG357300, Pavir.8NG065100,
Pavir.7KG173500, Pavir.J486500, Pavir.1KG553400, Pavir.2KG024200, Pavir.2KG276900, Pavir.3KG501100, Pavir.5KG652200, Pavir.4NG070100, Pavir.9KG236200, Pavir.6NG239100, Pavir.3KG133400, Pavir.5NG024700, Pavir.7NG117300, Pavir.2NG215700, Pavir.6KG055600, Pavir.3KG464800, Pavir.7NG364500, Pavir.9NG099800, Pavir.7NG049000, Pavir.7NG276900, Pavir.2KG033500, Pavir.6KG304700, Pavir.1KG268100, Pavir.9NG021900, Pavir.1NG415200,
Pavir.4KG170200, Pavir.8KG094800, Pavir.4NG016900, Pavir.3NG070600, Pavir.2KG137100, Pavir.5KG741100, Pavir.6NG068200, Pavir.4KG050200, Pavir.2NG306800, Pavir.6NG274400, Pavir.4NG238200, Pavir.3NG231600, Pavir.J057400, Pavir.J423800, Pavir.3NG216000, Pavir.4NG287100, Pavir.J425200, Pavir.2NG119100, Pavir.3NG197000, Pavir.6KG386900, Pavir.7NG039900, Pavir.3KG330100, Pavir.4KG376900, Pavir.2KG126500, Pavir.4KG353000,
Pavir.5NG261700, Pavir.9NG651200, Pavir.3KG292400, Pavir.J576700, Pavir.6NG276600, Pavir.4KG005300, Pavir.J138900, Pavir.9KG084400, Pavir.9KG389300, Pavir.6KG023500, Pavir.7NG188000, Pavir.8NG027400, Pavir.6KG090400, Pavir.3NG217700, Pavir.2NG394500, Pavir.3KG520700, Pavir.1NG217600, Pavir.J777000, Pavir.2NG541700, Pavir.8KG327100, Pavir.2NG101100, Pavir.9KG283200, Pavir.5KG745100, Pavir.6KG312000, Pavir.J455400,
Pavir.5NG155500, Pavir.9NG130700, Pavir.4NG246600, Pavir.3KG303500, Pavir.4KG219800, Pavir.2NG132500, Pavir.5NG563800, Pavir.9KG324900, Pavir.6KG318900, Pavir.4KG042300, Pavir.8NG130000, Pavir.5NG135000, Pavir.5KG745500, Pavir.5NG450600, Pavir.4NG242600, Pavir.9KG227900, Pavir.3KG141800, Pavir.2KG368400, Pavir.9NG087300, Pavir.3KG027800, Pavir.1KG084500, Pavir.1NG276400, Pavir.9KG221000, Pavir.5KG364000, Pavir.7KG245800,
Pavir.1NG219800, Pavir.6NG205100, Pavir.5NG294600, Pavir.6KG078300, Pavir.4KG048900, Pavir.6KG370400, Pavir.3NG005100, Pavir.7KG259000, Pavir.9NG773400, Pavir.9NG404400, Pavir.1KG321200, Pavir.1KG335000, Pavir.1NG219200, Pavir.4NG137500, Pavir.5NG426900, Pavir.J768600, Pavir.1NG136700, Pavir.2NG223900, Pavir.1NG299000, Pavir.7KG227100, Pavir.9NG234500, Pavir.2KG013100, Pavir.J758700, Pavir.7NG328100, Pavir.9NG826500,
Pavir.2NG109100, Pavir.7NG294700, Pavir.5KG203000, Pavir.5KG079400, Pavir.4KG398700, Pavir.1NG548200, Pavir.2NG249900, Pavir.9KG259500, Pavir.2NG013100, Pavir.9KG066800, Pavir.5KG140900, Pavir.1NG237500, Pavir.J626600, Pavir.9NG625100, Pavir.6NG099900, Pavir.9NG837000, Pavir.2KG267800, Pavir.7KG363900, Pavir.4KG224100, Pavir.2KG389900, Pavir.4KG181600, Pavir.J165000, Pavir.7KG240200, Pavir.8KG365900, Pavir.3NG259700,
Pavir.5KG459200, Pavir.5NG143400, Pavir.5NG125800, Pavir.1NG436200, Pavir.2NG221200, Pavir.5NG335200, Pavir.J494800, Pavir.8NG274800, Pavir.6KG181100, Pavir.9KG597200, Pavir.4KG153400, Pavir.9KG584900, Pavir.3KG337900, Pavir.8KG221100, Pavir.1NG435500, Pavir.1NG366000, Pavir.9KG589500, Pavir.J069500, Pavir.9NG540400, Pavir.5KG687400, Pavir.5NG074300, Pavir.2NG344200, Pavir.9KG630100, Pavir.7KG021200, Pavir.5KG673600,
Pavir.2KG109800, Pavir.6KG080000, Pavir.1KG434800, Pavir.6NG234800, Pavir.8NG268400, Pavir.6NG296700, Pavir.1NG344000, Pavir.2KG261100, Pavir.5KG272300, Pavir.9NG652600, Pavir.5KG698600, Pavir.4KG370300, Pavir.J466900, Pavir.4KG388700, Pavir.1NG416200, Pavir.9KG325900, Pavir.4NG290000, Pavir.3KG570200, Pavir.9KG402800, Pavir.5KG464200, Pavir.4KG374600, Pavir.5KG467200, Pavir.5KG663000, Pavir.6NG009600, Pavir.J447000,
Pavir.J647100, Pavir.5KG360100, Pavir.9NG661600, Pavir.9KG425200, Pavir.4KG328000, Pavir.5KG326800, Pavir.J745800, Pavir.1KG097700, Pavir.7KG373300, Pavir.4KG385600, Pavir.7KG362900, Pavir.3NG010100, Pavir.9NG638600, Pavir.7KG417800, Pavir.3KG267300, Pavir.4NG223500, Pavir.1NG452500, Pavir.5NG243300, Pavir.5NG173200, Pavir.9NG784100, Pavir.5NG325400, Pavir.9KG548300, Pavir.4KG066600, Pavir.5KG567400, Pavir.3NG270100,
Pavir.5KG060300, Pavir.4NG148200, Pavir.9KG393800, Pavir.2NG417300, Pavir.6KG361600, Pavir.8KG163200, Pavir.7KG370600, Pavir.J773400, Pavir.3NG106200, Pavir.2NG493400, Pavir.1NG564100, Pavir.7KG197000, Pavir.6KG347400, Pavir.J628800, Pavir.2KG522100, Pavir.9NG394200, Pavir.6KG256400, Pavir.J014200, Pavir.1KG416700, Pavir.7KG303300, Pavir.3KG402800, Pavir.7NG015200, Pavir.6NG103600, Pavir.9NG287900, Pavir.J237600,
Pavir.9NG812900, Pavir.4NG234200, Pavir.6KG381300, Pavir.5KG396700, Pavir.9NG479900, Pavir.J415000, Pavir.5KG546500, Pavir.5NG431600, Pavir.9NG473000, Pavir.5KG234300, Pavir.1NG161600, Pavir.9NG136400, Pavir.5KG371800, Pavir.9KG008000, Pavir.J612500, Pavir.J603400, Pavir.6NG160900, Pavir.8NG330200, Pavir.1KG274700, Pavir.7KG357500, Pavir.2KG516000, Pavir.6KG083900, Pavir.2KG028700, Pavir.1NG474100, Pavir.4KG367000,
Pavir.J744300, Pavir.2KG101200, Pavir.9NG152700, Pavir.6NG150700, Pavir.9KG182200, Pavir.2KG358300, Pavir.2KG152800, Pavir.1KG151100, Pavir.7KG266200, Pavir.3KG002000, Pavir.6KG323800, Pavir.4KG144500, Pavir.1KG535600, Pavir.5KG072200, Pavir.9KG603400, Pavir.3KG500900, Pavir.7NG154500, Pavir.3NG155900, Pavir.1NG502200, Pavir.7NG400100, Pavir.5KG573800, Pavir.J473800, Pavir.2KG004100, Pavir.9NG571200, Pavir.6KG194500,
Pavir.4KG242700, Pavir.9NG568100, Pavir.7NG410000, Pavir.7NG411400, Pavir.5NG601700, Pavir.2NG294000, Pavir.1NG347700, Pavir.9KG137800, Pavir.6KG082000, Pavir.9NG535100, Pavir.5KG205000, Pavir.5KG217400, Pavir.1NG240000, Pavir.J748700, Pavir.5NG358000, Pavir.7NG261000, Pavir.5KG054500, Pavir.8KG193600, Pavir.J299600, Pavir.8NG014900, Pavir.7NG128100, Pavir.2NG156400, Pavir.7KG041600, Pavir.1KG073000, Pavir.1NG417700,
Pavir.6NG237200, Pavir.2KG422400, Pavir.9NG549900, Pavir.5KG484200, Pavir.1NG514800, Pavir.3NG137200, Pavir.4NG165000, Pavir.8NG246700, Pavir.3KG187300, Pavir.J343100, Pavir.5KG721100, Pavir.6NG333300, Pavir.1NG419600, Pavir.9NG593400, Pavir.J724400, Pavir.9NG538600, Pavir.1KG364700, Pavir.1KG051400, Pavir.7KG319400, Pavir.1NG186600, Pavir.1KG165700, Pavir.8KG029200, Pavir.6NG233300, Pavir.9NG223400, Pavir.2KG136700,
Pavir.2KG259400, Pavir.1NG001300, Pavir.9KG422000, Pavir.2KG285300, Pavir.3KG164900, Pavir.7KG396300, Pavir.3KG069700, Pavir.3KG422600, Pavir.5NG192900, Pavir.5NG474500, Pavir.5KG597300, Pavir.3KG049200, Pavir.J481900, Pavir.1NG049200, Pavir.J282000, Pavir.2NG482600, Pavir.7KG103100, Pavir.4KG319600, Pavir.3NG270200, Pavir.4KG189800, Pavir.1NG183000, Pavir.8KG272800, Pavir.5NG051400, Pavir.6KG161800, Pavir.2NG517800,
Pavir.3NG321400, Pavir.2KG033200, Pavir.4KG002300, Pavir.7KG074700, Pavir.1NG486000, Pavir.8NG178900, Pavir.6KG090200, Pavir.8KG354200, Pavir.9KG217600, Pavir.4NG029100, Pavir.7NG335900, Pavir.9NG555000, Pavir.9NG829200, Pavir.8NG238300, Pavir.6KG306100, Pavir.J733500, Pavir.6KG229200, Pavir.2KG335800, Pavir.9KG243600, Pavir.8KG076300, Pavir.2NG435700, Pavir.6NG076700, Pavir.1NG238900, Pavir.3KG059900, Pavir.1NG427700,
Pavir.5NG262400, Pavir.4NG228700, Pavir.3KG005800, Pavir.2KG446600, Pavir.5NG322800, Pavir.1NG438000, Pavir.3NG044600, Pavir.3NG078500, Pavir.5NG349400, Pavir.3KG429900, Pavir.5KG315200, Pavir.6NG166200, Pavir.8NG091100, Pavir.5KG153700, Pavir.2KG573900, Pavir.4KG198900, Pavir.8KG308500, Pavir.2NG491200, Pavir.1KG128000, Pavir.1NG107200, Pavir.8KG303200, Pavir.J237300, Pavir.2NG422300, Pavir.7KG200500, Pavir.5NG642900,
Pavir.4KG109500, Pavir.6NG211300, Pavir.6NG289500, Pavir.1NG280000, Pavir.4KG362100, Pavir.7NG447000, Pavir.5NG198600, Pavir.2NG115600, Pavir.2NG195900, Pavir.5KG763900, Pavir.2KG548500, Pavir.J442500, Pavir.5NG043800, Pavir.5KG686600, Pavir.1KG531400, Pavir.1KG481900, Pavir.5NG385600, Pavir.3KG371100, Pavir.3NG184300, Pavir.1NG070900, Pavir.9KG123800, Pavir.J592400, Pavir.3KG121800, Pavir.9NG225300, Pavir.8KG169200,
Pavir.9NG343800, Pavir.5NG534400, Pavir.5NG566500, Pavir.8KG342500, Pavir.1KG136100, Pavir.3NG198700, Pavir.J462200, Pavir.2KG319300, Pavir.9NG693700, Pavir.6KG152400, Pavir.1NG088000, Pavir.9NG196200, Pavir.8NG006500, Pavir.2KG403800, Pavir.8KG367900, Pavir.7NG240300, Pavir.3NG129200, Pavir.9KG120900, Pavir.8NG338300, Pavir.9NG822900, Pavir.5KG327700, Pavir.6NG328900, Pavir.5KG334400, Pavir.6KG413000, Pavir.6NG244900,
Pavir.9NG507800, Pavir.J446900, Pavir.3NG095300, Pavir.2NG164900, Pavir.7NG091500, Pavir.5NG281300, Pavir.9NG729300, Pavir.4KG133700, Pavir.J017900, Pavir.J749000, Pavir.2NG023400, Pavir.9KG616300, Pavir.4NG041000, Pavir.5KG073200, Pavir.1NG217200, Pavir.9KG123300, Pavir.J603000, Pavir.6KG127100, Pavir.5NG247800, Pavir.5KG020600, Pavir.9NG628100, Pavir.9NG832100, Pavir.1KG464400, Pavir.6KG409200, Pavir.9NG314200,
Pavir.8NG246000, Pavir.1KG441900, Pavir.4KG253600, Pavir.4KG209200, Pavir.J504400, Pavir.1KG522500, Pavir.3NG058900, Pavir.J771400, Pavir.5KG344800, Pavir.4KG042200, Pavir.3KG093700, Pavir.J196800, Pavir.7NG315400, Pavir.9KG130300, Pavir.6NG116200, Pavir.5KG753100, Pavir.5KG617000, Pavir.9NG803800, Pavir.3KG267800, Pavir.5NG025500, Pavir.5NG063400, Pavir.7NG236600, Pavir.3NG172500, Pavir.5NG618100, Pavir.3KG181000,
Pavir.J471100, Pavir.1KG194000, Pavir.5NG010400, Pavir.1NG053600, Pavir.5NG010000, Pavir.6NG058700, Pavir.J121500, Pavir.6NG072400, Pavir.1NG450500, Pavir.3KG374500, Pavir.J428100, Pavir.5KG608700, Pavir.3NG236000, Pavir.5NG586400, Pavir.2NG565000, Pavir.4KG277500, Pavir.5KG562700, Pavir.4NG331000, Pavir.3NG259200, Pavir.8KG350900, Pavir.J263000, Pavir.J090400, Pavir.7KG172200, Pavir.2NG272200, Pavir.9KG615200,
Pavir.6KG364300, Pavir.7NG101300, Pavir.9NG224400, Pavir.3NG291500, Pavir.5NG420600, Pavir.5KG519100, Pavir.6KG244600, Pavir.8NG262100, Pavir.9NG716700, Pavir.9KG193500, Pavir.4NG235100, Pavir.4KG331900, Pavir.4NG264000, Pavir.7NG282800, Pavir.6KG416700, Pavir.J363600, Pavir.J153200, Pavir.9NG621800, Pavir.9NG787700, Pavir.9NG066300, Pavir.1NG279300, Pavir.8KG385900, Pavir.4NG304900, Pavir.1NG272900, Pavir.5KG390000,
Pavir.5KG480400, Pavir.4NG020300, Pavir.8KG259900, Pavir.9NG433000, Pavir.5KG690100, Pavir.2KG567700, Pavir.2KG216500, Pavir.1NG359000, Pavir.7NG046600, Pavir.9NG196400, Pavir.5NG324100, Pavir.6KG068800, Pavir.3NG002000, Pavir.3NG284700, Pavir.6NG063800, Pavir.5KG267700, Pavir.J235000, Pavir.2KG559100, Pavir.4KG130800, Pavir.J638100, Pavir.5NG179700, Pavir.5KG192100, Pavir.9NG151200, Pavir.4KG342800, Pavir.9KG095300,
Pavir.3KG492900, Pavir.7NG088100, Pavir.1NG094900, Pavir.8NG253700, Pavir.6KG276000, Pavir.J041900, Pavir.5NG251800, Pavir.5KG755000, Pavir.9NG276100, Pavir.9NG441900, Pavir.7NG062800, Pavir.3KG136200, Pavir.9NG124300, Pavir.9NG116000, Pavir.4NG330100, Pavir.5NG301000, Pavir.3KG321500, Pavir.7KG433800, Pavir.2KG584900, Pavir.5KG090200, Pavir.3NG115400, Pavir.5KG178800, Pavir.2NG288600, Pavir.5KG094200, Pavir.9NG030700,
Pavir.4NG058200, Pavir.5KG305800, Pavir.9KG442300, Pavir.9KG196400, Pavir.5NG443100, Pavir.3KG569300, Pavir.4NG057700, Pavir.1NG211100, Pavir.1KG461100, Pavir.1NG199800, Pavir.7KG283500, Pavir.8NG277400, Pavir.5KG167300, Pavir.6NG299200, Pavir.2NG575600, Pavir.5NG377500, Pavir.J495600, Pavir.5KG121800, Pavir.2NG218300, Pavir.3KG038000, Pavir.7KG328700, Pavir.4NG140000, Pavir.3NG100000, Pavir.1KG505400, Pavir.1NG280200,
Pavir.4KG256600, Pavir.J264600, Pavir.4NG264400, Pavir.6NG364600, Pavir.5NG518900, Pavir.5NG030900, Pavir.9KG326900, Pavir.5NG056200, Pavir.1KG019500, Pavir.9NG815100, Pavir.4KG356500, Pavir.5NG234100, Pavir.8NG085900, Pavir.4KG101100, Pavir.1KG263000, Pavir.5KG124300, Pavir.7KG024500, Pavir.7NG284600, Pavir.9NG381000, Pavir.6NG006900, Pavir.6KG248500, Pavir.5KG700100, Pavir.2KG304700, Pavir.2NG473000, Pavir.8NG353800,
Pavir.5NG521100, Pavir.4NG135700, Pavir.5NG519000, Pavir.4NG208500, Pavir.2KG304800, Pavir.5NG373300, Pavir.8KG352700, Pavir.4NG247300, Pavir.9NG588500, Pavir.7NG311500, Pavir.6NG029900, Pavir.2NG333900, Pavir.3NG065900, Pavir.8KG153800, Pavir.6NG128800, Pavir.6KG399000, Pavir.J548900, Pavir.1NG195200, Pavir.6KG090300, Pavir.5KG757600, Pavir.3NG045900, Pavir.3NG150900, Pavir.5KG013500, Pavir.2NG583700, Pavir.5KG381700,
Pavir.8NG132700, Pavir.2KG063700, Pavir.J694200, Pavir.9KG018300, Pavir.2NG593500, Pavir.1KG077200, Pavir.3KG208300, Pavir.8KG158900, Pavir.4KG093000, Pavir.2NG109800, Pavir.9NG348400, Pavir.6NG128600, Pavir.4KG212200, Pavir.1NG045000, Pavir.2NG492200, Pavir.7KG413000, Pavir.J450800, Pavir.9NG168500, Pavir.2NG240000, Pavir.2KG333300, Pavir.2NG576100, Pavir.8NG024700, Pavir.3KG179800, Pavir.7NG431800, Pavir.1KG312500,
Pavir.5NG195000, Pavir.2KG041000, Pavir.3NG054800, Pavir.9KG344400, Pavir.4NG298900, Pavir.7KG215200, Pavir.5NG547800, Pavir.9NG348600, Pavir.3KG501600, Pavir.2NG605800, Pavir.9NG637900, Pavir.5KG223900, Pavir.1NG442300, Pavir.6KG342800, Pavir.3KG510500, Pavir.6NG018500, Pavir.1KG295600, Pavir.J431800, Pavir.3NG146000, Pavir.1KG542800, Pavir.4NG335400, Pavir.2NG201200, Pavir.2NG515900, Pavir.4KG095200, Pavir.4NG224500,
Pavir.4KG246800, Pavir.3KG262900, Pavir.1NG336900, Pavir.9NG331700, Pavir.6NG213500, Pavir.8KG200500, Pavir.9NG709400, Pavir.3KG299300, Pavir.1NG456700, Pavir.1KG240600, Pavir.8KG312000, Pavir.7NG313700, Pavir.7KG123100, Pavir.9NG743900, Pavir.9KG518900, Pavir.5NG081200, Pavir.5NG271100, Pavir.3KG124000, Pavir.9NG853100, Pavir.J369800, Pavir.8KG149700, Pavir.3KG522200, Pavir.1NG196900, Pavir.2NG328700, Pavir.9NG679800,
Pavir.2KG443700, Pavir.5KG186700, Pavir.7NG392900, Pavir.9KG117800, Pavir.5NG255200, Pavir.1KG521100, Pavir.2NG085700, Pavir.7KG281500, Pavir.6KG229000, Pavir.2KG458500, Pavir.2KG039200, Pavir.5NG394400, Pavir.2NG639500, Pavir.5KG294900, Pavir.J316300, Pavir.5KG290500, Pavir.7KG339600, Pavir.9NG453600, Pavir.J060100, Pavir.9KG180700, Pavir.9NG135800, Pavir.9NG064300, Pavir.2KG174300, Pavir.8KG181100, Pavir.5KG350500,
Pavir.9KG395800, Pavir.4NG130900, Pavir.4KG404800, Pavir.7KG346400, Pavir.2KG037300, Pavir.1NG125800, Pavir.2NG024700, Pavir.6KG128300, Pavir.8NG122100, Pavir.5NG383700, Pavir.9KG478000, Pavir.9KG377800, Pavir.6KG290600, Pavir.2KG018100, Pavir.2KG128000, Pavir.5NG335800, Pavir.6KG140200, Pavir.1KG107100, Pavir.4KG323000, Pavir.9NG058400, Pavir.7NG313900, Pavir.3KG180800, Pavir.9NG317900, Pavir.7NG285200, Pavir.5NG558500,
Pavir.4NG265000, Pavir.5KG576800, Pavir.5NG475700, Pavir.3KG026800, Pavir.6NG296100, Pavir.1KG270100, Pavir.9NG606300, Pavir.6NG215100, Pavir.2NG216200, Pavir.9NG830900, Pavir.1KG194300, Pavir.J410500, Pavir.6NG144600, Pavir.7NG299200, Pavir.4NG236300, Pavir.9NG217100, Pavir.2NG295500, Pavir.4KG002600, Pavir.J466100, Pavir.8NG085100, Pavir.9KG254000, Pavir.1KG314900, Pavir.6KG196400, Pavir.2NG521300, Pavir.1KG431300,
Pavir.6KG008200, Pavir.5KG508000, Pavir.J118800, Pavir.1KG009700, Pavir.9NG212900, Pavir.6NG216400, Pavir.3KG413500, Pavir.2NG512000, Pavir.2KG014900, Pavir.6KG364800, Pavir.3KG532900, Pavir.7NG040900, Pavir.J584600, Pavir.7KG042000, Pavir.3NG103800, Pavir.9NG771600, Pavir.4NG029500, Pavir.5NG480800, Pavir.6KG339700, Pavir.2KG550500, Pavir.6NG209600, Pavir.6NG317300, Pavir.9NG170000, Pavir.9NG639600, Pavir.9KG075200,
Pavir.8NG254800, Pavir.6KG096100, Pavir.9NG004400, Pavir.J258800, Pavir.4KG000100, Pavir.5KG656800, Pavir.3KG161700, Pavir.8NG166300, Pavir.4KG313200, Pavir.3KG576900, Pavir.J476000, Pavir.9KG067500, Pavir.1KG556000, Pavir.8NG073900, Pavir.2NG346400, Pavir.9KG098700, Pavir.1NG523200, Pavir.2KG050100, Pavir.7KG322900, Pavir.2NG642500, Pavir.9KG391000, Pavir.7NG043600, Pavir.3KG467100, Pavir.4NG059700, Pavir.2KG060900,
Pavir.5NG141700, Pavir.8NG012100, Pavir.9KG295300, Pavir.9KG129600, Pavir.9NG088400, Pavir.3KG357100, Pavir.3NG128100, Pavir.4KG189300, Pavir.4KG376600, Pavir.6NG111900, Pavir.9NG385500, Pavir.5KG140000, Pavir.3NG095000, Pavir.9KG199800, Pavir.3KG450900, Pavir.5NG443700, Pavir.6KG219100, Pavir.7KG166000, Pavir.J458400, Pavir.7NG171600, Pavir.8KG062500, Pavir.2KG075200, Pavir.J531100, Pavir.2KG373000, Pavir.3KG205000,
Pavir.5KG737500, Pavir.7NG432500, Pavir.8KG273200, Pavir.8NG209900, Pavir.7NG347600, Pavir.6NG252800, Pavir.3NG304000, Pavir.1KG163300, Pavir.9NG780200, Pavir.6KG154100, Pavir.9NG012800, Pavir.7NG125600, Pavir.1NG291400, Pavir.8NG082800, Pavir.5NG086700, Pavir.2NG063700, Pavir.4NG315300, Pavir.1KG415800, Pavir.J082000, Pavir.8KG253200, Pavir.3NG161400, Pavir.4KG088300, Pavir.5KG070900, Pavir.6NG206000, Pavir.4KG402400,
Pavir.5KG079600, Pavir.6NG070900, Pavir.1NG460000, Pavir.7KG197300, Pavir.9KG148000, Pavir.6KG405900, Pavir.2NG583500, Pavir.3NG323000, Pavir.9KG429300, Pavir.2KG492000, Pavir.9KG089800, Pavir.2NG525400, Pavir.9NG674000, Pavir.5NG347800, Pavir.4NG253500, Pavir.7KG117900, Pavir.9NG443700, Pavir.3NG324100, Pavir.2NG584300, Pavir.J039100, Pavir.5NG381700, Pavir.5NG648000, Pavir.7KG034200, Pavir.7NG035400, Pavir.J108600,
Pavir.9KG512200, Pavir.2KG592400, Pavir.9NG711300, Pavir.5NG029800, Pavir.5NG444900, Pavir.5KG220600, Pavir.3NG290000, Pavir.9KG039400, Pavir.2KG388200, Pavir.7NG158700, Pavir.4NG278600, Pavir.8NG304100, Pavir.1NG364500, Pavir.5NG544900, Pavir.2KG472100, Pavir.7NG394400, Pavir.6NG152200, Pavir.2KG388700, Pavir.5NG110400, Pavir.2KG463800, Pavir.J585200, Pavir.9NG050500, Pavir.5NG640000, Pavir.6NG302500, Pavir.8NG202700,
Pavir.5NG644200, Pavir.3KG561600, Pavir.4NG055400, Pavir.4KG109200, Pavir.3NG199200, Pavir.2KG459700, Pavir.5KG541200, Pavir.9NG140400, Pavir.5NG325200, Pavir.1KG359800, Pavir.5KG244900, Pavir.5KG467500, Pavir.9NG149800, Pavir.4NG035500, Pavir.4KG058500, Pavir.1NG361300, Pavir.5NG156600, Pavir.4NG297700, Pavir.J192700, Pavir.5KG348800, Pavir.7KG182100, Pavir.6KG064800, Pavir.9NG082400, Pavir.4NG170500, Pavir.5KG545000,
Pavir.9KG210700, Pavir.7KG013000, Pavir.7KG396400, Pavir.6KG401400, Pavir.9NG449100, Pavir.6KG315700, Pavir.5NG344000, Pavir.5KG476900, Pavir.J525100, Pavir.5NG212800, Pavir.1KG435800, Pavir.9NG548000, Pavir.7NG424000, Pavir.1NG346400, Pavir.7NG448500, Pavir.7KG115400, Pavir.3KG085200, Pavir.4KG158700, Pavir.8NG291800, Pavir.1KG239500, Pavir.2KG006500, Pavir.3NG136200, Pavir.J459900, Pavir.4KG261500, Pavir.7KG420900,
Pavir.5KG135200, Pavir.4NG004900, Pavir.5NG241600, Pavir.5NG396700, Pavir.3KG165900, Pavir.4KG172500, Pavir.1NG512800, Pavir.7NG169600, Pavir.9KG648500, Pavir.3NG155400, Pavir.5KG757900, Pavir.1NG516500, Pavir.6KG012900, Pavir.8NG350300, Pavir.5NG136000, Pavir.9NG634300, Pavir.1NG051700, Pavir.7NG414000, Pavir.7KG202700, Pavir.1KG167700, Pavir.9NG286700, Pavir.2NG330400, Pavir.9NG531600, Pavir.1NG068100, Pavir.2NG550300,
Pavir.2KG307800, Pavir.J045500, Pavir.9KG396500, Pavir.3KG135900, Pavir.1NG221400, Pavir.2NG116100, Pavir.9KG351400, Pavir.8NG055900, Pavir.3KG542000, Pavir.9NG579900, Pavir.4NG276500, Pavir.3NG295300, Pavir.2KG096600, Pavir.9KG620700, Pavir.9KG636000, Pavir.9NG389600, Pavir.4NG183300, Pavir.5KG145500, Pavir.J648800, Pavir.9KG180600, Pavir.1NG199000, Pavir.1NG293800, Pavir.5NG002200, Pavir.5NG146900, Pavir.1NG043200,
Pavir.1KG255700, Pavir.2KG239400, Pavir.8KG257800, Pavir.5NG150200, Pavir.1NG403000, Pavir.4NG233200, Pavir.7KG182900, Pavir.3NG269400, Pavir.3NG283500, Pavir.8NG015900, Pavir.9NG187600, Pavir.7NG364200, Pavir.6KG345400, Pavir.2KG180700, Pavir.9NG249100, Pavir.6NG023200, Pavir.9NG069700, Pavir.7NG301800, Pavir.1NG239100, Pavir.2KG457100, Pavir.1KG011500, Pavir.9NG579500, Pavir.1KG549300, Pavir.2NG194100, Pavir.2NG072100,
Pavir.9NG354800, Pavir.1KG546300, Pavir.9KG325700, Pavir.5KG201000, Pavir.9KG570100, Pavir.4NG098900, Pavir.5NG247900, Pavir.5NG238200, Pavir.2KG339100, Pavir.6NG226400, Pavir.1KG547900, Pavir.1NG126800, Pavir.9KG185600, Pavir.J150900, Pavir.5KG167600, Pavir.5NG440100, Pavir.9NG075200, Pavir.1NG028800, Pavir.3NG132300, Pavir.9NG454500, Pavir.2KG583600, Pavir.5NG036000, Pavir.5NG219000, Pavir.2KG186000, Pavir.3KG215400
